Flowering under drought stress

Organism: Coffea canephora
Source: Plant Reactome R-CCN-9928785

Inferred computationally, by protein orthology, from the curated rice pathway; names of forms and residue numbers follow that pathway's proteins.

Parent pathway: Responses to stimuli: abiotic stimuli and stresses
Child pathways:
- Severe drought
- Mild drought

Genes (sub-pathways included) (12): GSCOC_T00006178001, GSCOC_T00010526001, GSCOC_T00014443001, GSCOC_T00014867001, GSCOC_T00016114001, GSCOC_T00017690001, GSCOC_T00023985001, GSCOC_T00023986001, GSCOC_T00025673001, GSCOC_T00034982001, GSCOC_T00039735001, GSCOC_T00043126001